A KEGG organism pathway
Organism: Pseudoxanthomonas suwonensis 11-1 (Prokaryotes > Bacteria > other Gammaproteobacteria > Pseudoxanthomonas)
Projected from a reference pathway through KEGG orthologs, so not all of it need apply to this organism.

Reaction sequence 1
Step 1: Oxaloacetate + Propanoyl-CoA <=> 2-Methylcitrate. 2-Methylcitrate + CoA <=> Propanoyl-CoA + Oxaloacetate + H2O (R00931, EC 2.3.3.5). Catalysed by 2-methylcitrate synthase: Psesu_2281.
Step 2: 2-Methylcitrate => 2-Methyl-trans-aconitate. 2-Methylcitrate <=> 2-Methyl-trans-aconitate + H2O (R11263, EC 4.2.1.117). Catalysed by 2-methylcitrate dehydratase (2-methyl-trans-aconitate forming): Psesu_0348.
Step 3: 2-Methyl-trans-aconitate <=> (Z)-But-2-ene-1,2,3-tricarboxylate (R11264, EC 5.3.3.-). Catalysed by 2-methylaconitate isomerase: Psesu_0346.
Step 4: (Z)-But-2-ene-1,2,3-tricarboxylate <=> (2S,3R)-3-Hydroxybutane-1,2,3-tricarboxylate. (2S,3R)-3-Hydroxybutane-1,2,3-tricarboxylate <=> (Z)-But-2-ene-1,2,3-tricarboxylate + H2O (R04425, EC 4.2.1.99). Catalysed by aconitate hydratase 2 / 2-methylisocitrate dehydratase: Psesu_1694; aconitate hydratase A / 2-methylisocitrate dehydratase: Psesu_1697.
Step 5: (2S,3R)-3-Hydroxybutane-1,2,3-tricarboxylate <=> Succinate. (2S,3R)-3-Hydroxybutane-1,2,3-tricarboxylate <=> Pyruvate + Succinate (R00409, EC 4.1.3.30). Catalysed by isocitrate/methylisocitrate lyase: Psesu_0139; methylisocitrate lyase: Psesu_2282.
Step 6: Succinate => Fumarate. Quinone + Succinate <=> Hydroquinone + Fumarate (R02164, EC 1.3.5.1). Catalysed by succinate dehydrogenase flavoprotein subunit: Psesu_1298; succinate dehydrogenase iron-sulfur subunit: Psesu_1299; succinate dehydrogenase cytochrome b subunit: Psesu_1296; succinate dehydrogenase membrane anchor subunit: Psesu_1297.
Step 7: Fumarate => (S)-Malate. (S)-Malate <=> Fumarate + H2O (R01082, EC 4.2.1.2). Catalysed by fumarate hydratase, class I: Psesu_1757; fumarate hydratase, class II: Psesu_1779.
Step 8: (S)-Malate => Oxaloacetate. (S)-Malate + NAD+ <=> Oxaloacetate + NADH + H+ (R00342, EC 1.1.1.37). Catalysed by malate dehydrogenase: Psesu_2303.

Further reactions
- Propenoyl-CoA <=> 3-Hydroxypropionyl-CoA. 3-Hydroxypropionyl-CoA <=> Propenoyl-CoA + H2O (R03045, EC 4.2.1.17). Catalysed by 3-hydroxyacyl-CoA dehydrogenase / enoyl-CoA hydratase / 3-hydroxybutyryl-CoA epimerase: Psesu_1994.
- 3-Oxopropanoate => Acetyl-CoA. 3-Oxopropanoate + CoA + NAD+ <=> Acetyl-CoA + CO2 + NADH + H+ (R00705, EC 1.2.1.18, 1.2.1.27). Catalysed by malonate-semialdehyde dehydrogenase (acetylating) / methylmalonate-semialdehyde dehydrogenase: Psesu_2114.
- 3-Oxopropanoate => Acetyl-CoA. 3-Oxopropanoate + CoA + NADP+ <=> Acetyl-CoA + CO2 + NADPH + H+ (R00706, EC 1.2.1.18). Catalysed by malonate-semialdehyde dehydrogenase (acetylating) / methylmalonate-semialdehyde dehydrogenase: Psesu_2114.
- Propanoyl-CoA <=> Propionyladenylate. Propionyladenylate + CoA <=> AMP + Propanoyl-CoA (R00926, EC 6.2.1.1, 6.2.1.17). Catalysed by acetyl-CoA synthetase: Psesu_0239; propionyl-CoA synthetase: Psesu_2301.
- Propionyladenylate <=> Propanoate. ATP + Propanoate <=> Diphosphate + Propionyladenylate (R01354, EC 6.2.1.1, 6.2.1.17). Catalysed by acetyl-CoA synthetase: Psesu_0239; propionyl-CoA synthetase: Psesu_2301.
- Thiamin diphosphate + 2-Oxobutanoate => 2-(alpha-Hydroxypropyl)thiamine diphosphate. 2-Oxobutanoate + Thiamin diphosphate <=> 2-(alpha-Hydroxypropyl)thiamine diphosphate + CO2 (R10996, EC 1.2.4.4). Catalysed by 2-oxoisovalerate dehydrogenase E1 component subunit alpha: Psesu_2521; 2-oxoisovalerate dehydrogenase E1 component subunit beta: Psesu_2522; 2-oxoisovalerate dehydrogenase E1 component: Psesu_1742.
- 2-(alpha-Hydroxypropyl)thiamine diphosphate + Enzyme N6-(lipoyl)lysine <=> Enzyme N6-(S-propyldihydrolipoyl)lysine + Thiamin diphosphate (R10997, EC 1.2.4.4). Catalysed by 2-oxoisovalerate dehydrogenase E1 component subunit alpha: Psesu_2521; 2-oxoisovalerate dehydrogenase E1 component subunit beta: Psesu_2522; 2-oxoisovalerate dehydrogenase E1 component: Psesu_1742.
- Enzyme N6-(S-propyldihydrolipoyl)lysine => Enzyme N6-(dihydrolipoyl)lysine + Propanoyl-CoA. Propanoyl-CoA + Enzyme N6-(dihydrolipoyl)lysine <=> CoA + Enzyme N6-(S-propyldihydrolipoyl)lysine (R10998, EC 2.3.1.168). Catalysed by 2-oxoisovalerate dehydrogenase E2 component (dihydrolipoyl transacylase): Psesu_2523.
- Enzyme N6-(dihydrolipoyl)lysine => Enzyme N6-(lipoyl)lysine. Enzyme N6-(dihydrolipoyl)lysine + NAD+ <=> Enzyme N6-(lipoyl)lysine + NADH + H+ (R07618, EC 1.8.1.4). Catalysed by dihydrolipoyl dehydrogenase: Psesu_0311, Psesu_1786.
- Propenoyl-CoA => Propanoyl-CoA. Propanoyl-CoA + NADP+ <=> Propenoyl-CoA + NADPH + H+ (R00919, EC 1.3.1.-). Catalysed by acrylyl-CoA reductase (NADPH): Psesu_1789.
- 3-Oxopropanoate <=> beta-Alanine. L-Alanine + 3-Oxopropanoate <=> Pyruvate + beta-Alanine (R00907, EC 2.6.1.18). Catalysed by beta-alanine--pyruvate transaminase: Psesu_2112.
- Acetyl-CoA => Malonyl-CoA. ATP + Acetyl-CoA + HCO3- <=> ADP + Orthophosphate + Malonyl-CoA (R00742, EC 6.4.1.2). Catalysed by acetyl-CoA carboxylase, biotin carboxylase subunit: Psesu_0406; acetyl-CoA carboxylase carboxyl transferase subunit alpha: Psesu_2217; acetyl-CoA carboxylase carboxyl transferase subunit beta: Psesu_1850; acetyl-CoA carboxylase biotin carboxyl carrier protein: Psesu_0408.
- (S)-Methylmalonate semialdehyde => Propanoyl-CoA. (S)-Methylmalonate semialdehyde + CoA + NAD+ <=> Propanoyl-CoA + CO2 + NADH + H+ (R00935, EC 1.2.1.27). Catalysed by malonate-semialdehyde dehydrogenase (acetylating) / methylmalonate-semialdehyde dehydrogenase: Psesu_2114.
- Succinate <=> Succinyl-CoA. ATP + Succinate + CoA <=> ADP + Orthophosphate + Succinyl-CoA (R00405, EC 6.2.1.5). Catalysed by succinyl-CoA synthetase alpha subunit: Psesu_0556; succinyl-CoA synthetase beta subunit: Psesu_0555.

This pathway is Propanoate metabolism - Pseudoxanthomonas suwonensis 11-1.
KEGG pathway psu00640
Class: Metabolism > Carbohydrate metabolism

Modules complete in this genome
- Methylcitrate cycle (M00982)
